Organism: Nelumbo nucifera
Source: SacredlotusCyc enzyme list, placed on PMN pathways by enzyme name (computationally predicted pathway/genome database)

Reaction steps:
1. H+ + 2 pyruvate => (S)-2-acetolactate + CO2 (EC 2.2.1.6)
   enzyme: acetolactate synthase, encoded by LOC104609662, LOC104586808, LOC104608577, LOC104591180, LOC104608502
2. (S)-2-acetolactate + NADPH + H+ => (2R)-2,3-dihydroxy-3-methylbutanoate + NADP+ (EC 1.1.1.86)
   enzyme: (2R)-2,3-dihydroxy-3-methylbutanoate:NADP+ oxidoreductase (isomerizing), encoded by LOC104612146, LOC104605687
3. (2R)-2,3-dihydroxy-3-methylbutanoate => 3-methyl-2-oxobutanoate + H2O (EC 4.2.1.9)
   enzyme: 2,3-dihydroxy-isovalerate dehydratase, encoded by LOC104587899, LOC104599538
4. L-glutamate + 3-methyl-2-oxobutanoate <=> L-valine + 2-oxoglutarate (EC 2.6.1.42)
   no enzyme is linked to this step in the database
5. acetyl-CoA + 3-methyl-2-oxobutanoate + H2O => (2S)-2-isopropylmalate + coenzyme A + H+ (EC 2.3.3.13)
   enzyme: 2-isopropylmalate synthase, encoded by LOC104610141
6. (2S)-2-isopropylmalate <=> 2-isopropylmaleate + H2O (EC 4.2.1.33)
   enzyme: (2S)-2-isopropylmalate hydro-lyase (2-isopropylmaleate-forming), encoded by LOC104598471, LOC104600979, LOC104602875
7. 2-isopropylmaleate + H2O <=> (2R,3S)-3-isopropylmalate (EC 4.2.1.33)
   enzyme: 3-isopropylmalate dehydratase, encoded by LOC104598471, LOC104600979, LOC104602875
8. (2R,3S)-3-isopropylmalate + NAD+ => (2S)-2-isopropyl-3-oxosuccinate + NADH + H+ (EC 1.1.1.85)
   enzyme: 3-isopropylmalate dehydrogenase, encoded by LOC104588498
9. H+ + (2S)-2-isopropyl-3-oxosuccinate => 4-methyl-2-oxopentanoate + CO2 (spontaneous)
10. L-glutamate + 4-methyl-2-oxopentanoate <=> L-leucine + 2-oxoglutarate (EC 2.6.1.6, 2.6.1.42)
   enzyme: leucine transaminase, encoded by LOC104612934, LOC104613172, LOC104594743, LOC104589134, LOC104605535, LOC104607281
11. L-threonine => (Z)-2-aminobutenoate + H2O
   enzyme: threonine deaminase, encoded by LOC104587183
12. (Z)-2-aminobutenoate => 2-iminobutanoate (spontaneous)
13. 2-iminobutanoate + H2O => 2-oxobutanoate + ammonium (EC 3.5.99.10; spontaneous)
   follows step 11
14. H+ + pyruvate + 2-oxobutanoate => (S)-2-aceto-2-hydroxybutanoate + CO2 (EC 2.2.1.6)
   no enzyme is linked to this step in the database
   follows step 11
15. H+ + (S)-2-aceto-2-hydroxybutanoate + NADPH => (R)-2,3-dihydroxy-3-methylpentanoate + NADP+ (EC 1.1.1.86)
   no enzyme is linked to this step in the database
16. (R)-2,3-dihydroxy-3-methylpentanoate => (3S)-3-methyl-2-oxopentanoate + H2O (EC 4.2.1.9)
   no enzyme is linked to this step in the database
17. L-glutamate + (3S)-3-methyl-2-oxopentanoate => L-isoleucine + 2-oxoglutarate (EC 2.6.1.42)
   no enzyme is linked to this step in the database

Genes (21): LOC104609662, LOC104586808, LOC104608577, LOC104591180, LOC104608502, LOC104612146, LOC104605687, LOC104587899, LOC104599538, LOC104610141, LOC104598471, LOC104600979, LOC104602875, LOC104588498, LOC104612934, LOC104613172, LOC104594743, LOC104589134, LOC104605535, LOC104607281, LOC104587183

The pathway described above is: superpathway of branched chain amino acid biosynthesis

Identifier: BRANCHED-CHAIN-AA-SYN-PWY
Synonyms: superpathway of L-leucine, L-valine, and L-isoleucine biosynthesis
Pathway class: Proteinogenic Amino Acid Biosynthesis
Sub-pathways: L-valine biosynthesis; L-isoleucine biosynthesis I (from threonine); L-leucine biosynthesis
Linked pathways: L-threonine -> L-threonine biosynthesis
Evidence in the reference record: computational
